Biosynthesis of secondary metabolites in Saccharomyces cerevisiae S288C (part 8 of 9)
Subsystem of ecModel_batch (Yeast-Species-GEMs, ec_Saccharomyces_cerevisiae_GEM), a genome-scale metabolic model of Saccharomyces cerevisiae S288C. It holds 1381 reactions and 311 genes.

reaction | equation | compartment | EC | gene rule | PMID
r_3268No1: TAG lipase (1-16:1, 2-16:1, 3-16:0), lipid particle (No1) | 2.2584e-05 prot_P38139 [cytoplasm] + pmet_r_3268 [lipid particle] => H+ [lipid particle] + palmitate [lipid particle] + diglyceride (1-16:1, 2-16:1) [lipid particle] | several | - | LDH1 [YBR204C] | -
r_3268No2: TAG lipase (1-16:1, 2-16:1, 3-16:0), lipid particle (No2) | 2.2584e-05 prot_P36165 [cytoplasm] + pmet_r_3268 [lipid particle] => H+ [lipid particle] + palmitate [lipid particle] + diglyceride (1-16:1, 2-16:1) [lipid particle] | several | - | TGL4 [YKR089C] | -
r_3268No3: TAG lipase (1-16:1, 2-16:1, 3-16:0), lipid particle (No3) | 2.2584e-05 prot_P40308 [cytoplasm] + pmet_r_3268 [lipid particle] => H+ [lipid particle] + palmitate [lipid particle] + diglyceride (1-16:1, 2-16:1) [lipid particle] | several | - | TGL3 [YMR313C] | -
r_3268No4: TAG lipase (1-16:1, 2-16:1, 3-16:0), lipid particle (No4) | 2.2584e-05 prot_Q12043 [cytoplasm] + pmet_r_3268 [lipid particle] => H+ [lipid particle] + palmitate [lipid particle] + diglyceride (1-16:1, 2-16:1) [lipid particle] | several | - | TGL5 [YOR081C] | -
arm_r_3269: TAG lipase (1-16:1, 2-16:1, 3-16:1), lipid particle (arm) | triglyceride (1-16:1, 2-16:1, 3-16:1) + H2O => pmet_r_3269 | lipid particle | - | LDH1 [YBR204C] or TGL4 [YKR089C] or TGL3 [YMR313C] or TGL5 [YOR081C] | -
r_3269No1: TAG lipase (1-16:1, 2-16:1, 3-16:1), lipid particle (No1) | 2.2584e-05 prot_P38139 [cytoplasm] + pmet_r_3269 [lipid particle] => H+ [lipid particle] + palmitoleate [lipid particle] + diglyceride (1-16:1, 2-16:1) [lipid particle] | several | - | LDH1 [YBR204C] | -
r_3269No2: TAG lipase (1-16:1, 2-16:1, 3-16:1), lipid particle (No2) | 2.2584e-05 prot_P36165 [cytoplasm] + pmet_r_3269 [lipid particle] => H+ [lipid particle] + palmitoleate [lipid particle] + diglyceride (1-16:1, 2-16:1) [lipid particle] | several | - | TGL4 [YKR089C] | -
r_3269No3: TAG lipase (1-16:1, 2-16:1, 3-16:1), lipid particle (No3) | 2.2584e-05 prot_P40308 [cytoplasm] + pmet_r_3269 [lipid particle] => H+ [lipid particle] + palmitoleate [lipid particle] + diglyceride (1-16:1, 2-16:1) [lipid particle] | several | - | TGL3 [YMR313C] | -
r_3269No4: TAG lipase (1-16:1, 2-16:1, 3-16:1), lipid particle (No4) | 2.2584e-05 prot_Q12043 [cytoplasm] + pmet_r_3269 [lipid particle] => H+ [lipid particle] + palmitoleate [lipid particle] + diglyceride (1-16:1, 2-16:1) [lipid particle] | several | - | TGL5 [YOR081C] | -
arm_r_3270: TAG lipase (1-16:1, 2-16:1, 3-18:0), lipid particle (arm) | triglyceride (1-16:1, 2-16:1, 3-18:0) + H2O => pmet_r_3270 | lipid particle | - | LDH1 [YBR204C] or TGL4 [YKR089C] or TGL3 [YMR313C] or TGL5 [YOR081C] | -
r_3270No1: TAG lipase (1-16:1, 2-16:1, 3-18:0), lipid particle (No1) | 2.2584e-05 prot_P38139 [cytoplasm] + pmet_r_3270 [lipid particle] => H+ [lipid particle] + stearate [lipid particle] + diglyceride (1-16:1, 2-16:1) [lipid particle] | several | - | LDH1 [YBR204C] | -
r_3270No2: TAG lipase (1-16:1, 2-16:1, 3-18:0), lipid particle (No2) | 2.2584e-05 prot_P36165 [cytoplasm] + pmet_r_3270 [lipid particle] => H+ [lipid particle] + stearate [lipid particle] + diglyceride (1-16:1, 2-16:1) [lipid particle] | several | - | TGL4 [YKR089C] | -
r_3270No3: TAG lipase (1-16:1, 2-16:1, 3-18:0), lipid particle (No3) | 2.2584e-05 prot_P40308 [cytoplasm] + pmet_r_3270 [lipid particle] => H+ [lipid particle] + stearate [lipid particle] + diglyceride (1-16:1, 2-16:1) [lipid particle] | several | - | TGL3 [YMR313C] | -
r_3270No4: TAG lipase (1-16:1, 2-16:1, 3-18:0), lipid particle (No4) | 2.2584e-05 prot_Q12043 [cytoplasm] + pmet_r_3270 [lipid particle] => H+ [lipid particle] + stearate [lipid particle] + diglyceride (1-16:1, 2-16:1) [lipid particle] | several | - | TGL5 [YOR081C] | -
arm_r_3271: TAG lipase (1-16:1, 2-16:1, 3-18:1), lipid particle (arm) | triglyceride (1-16:1, 2-16:1, 3-18:1) + H2O => pmet_r_3271 | lipid particle | - | LDH1 [YBR204C] or TGL4 [YKR089C] or TGL3 [YMR313C] or TGL5 [YOR081C] | -
r_3271No1: TAG lipase (1-16:1, 2-16:1, 3-18:1), lipid particle (No1) | 2.2584e-05 prot_P38139 [cytoplasm] + pmet_r_3271 [lipid particle] => H+ [lipid particle] + oleate [lipid particle] + diglyceride (1-16:1, 2-16:1) [lipid particle] | several | - | LDH1 [YBR204C] | -
r_3271No2: TAG lipase (1-16:1, 2-16:1, 3-18:1), lipid particle (No2) | 2.2584e-05 prot_P36165 [cytoplasm] + pmet_r_3271 [lipid particle] => H+ [lipid particle] + oleate [lipid particle] + diglyceride (1-16:1, 2-16:1) [lipid particle] | several | - | TGL4 [YKR089C] | -
r_3271No3: TAG lipase (1-16:1, 2-16:1, 3-18:1), lipid particle (No3) | 2.2584e-05 prot_P40308 [cytoplasm] + pmet_r_3271 [lipid particle] => H+ [lipid particle] + oleate [lipid particle] + diglyceride (1-16:1, 2-16:1) [lipid particle] | several | - | TGL3 [YMR313C] | -
r_3271No4: TAG lipase (1-16:1, 2-16:1, 3-18:1), lipid particle (No4) | 2.2584e-05 prot_Q12043 [cytoplasm] + pmet_r_3271 [lipid particle] => H+ [lipid particle] + oleate [lipid particle] + diglyceride (1-16:1, 2-16:1) [lipid particle] | several | - | TGL5 [YOR081C] | -
arm_r_3272: TAG lipase (1-18:0, 2-16:1, 3-16:0), lipid particle (arm) | triglyceride (1-18:0, 2-16:1, 3-16:0) + H2O => pmet_r_3272 | lipid particle | - | LDH1 [YBR204C] or TGL4 [YKR089C] or TGL3 [YMR313C] or TGL5 [YOR081C] | -
r_3272No1: TAG lipase (1-18:0, 2-16:1, 3-16:0), lipid particle (No1) | 2.2584e-05 prot_P38139 [cytoplasm] + pmet_r_3272 [lipid particle] => H+ [lipid particle] + palmitate [lipid particle] + diglyceride (1-18:0, 2-16:1) [lipid particle] | several | - | LDH1 [YBR204C] | -
r_3272No2: TAG lipase (1-18:0, 2-16:1, 3-16:0), lipid particle (No2) | 2.2584e-05 prot_P36165 [cytoplasm] + pmet_r_3272 [lipid particle] => H+ [lipid particle] + palmitate [lipid particle] + diglyceride (1-18:0, 2-16:1) [lipid particle] | several | - | TGL4 [YKR089C] | -
r_3272No3: TAG lipase (1-18:0, 2-16:1, 3-16:0), lipid particle (No3) | 2.2584e-05 prot_P40308 [cytoplasm] + pmet_r_3272 [lipid particle] => H+ [lipid particle] + palmitate [lipid particle] + diglyceride (1-18:0, 2-16:1) [lipid particle] | several | - | TGL3 [YMR313C] | -
r_3272No4: TAG lipase (1-18:0, 2-16:1, 3-16:0), lipid particle (No4) | 2.2584e-05 prot_Q12043 [cytoplasm] + pmet_r_3272 [lipid particle] => H+ [lipid particle] + palmitate [lipid particle] + diglyceride (1-18:0, 2-16:1) [lipid particle] | several | - | TGL5 [YOR081C] | -
arm_r_3273: TAG lipase (1-18:0, 2-16:1, 3-16:1), lipid particle (arm) | triglyceride (1-18:0, 2-16:1, 3-16:1) + H2O => pmet_r_3273 | lipid particle | - | LDH1 [YBR204C] or TGL4 [YKR089C] or TGL3 [YMR313C] or TGL5 [YOR081C] | -
r_3273No1: TAG lipase (1-18:0, 2-16:1, 3-16:1), lipid particle (No1) | 2.2584e-05 prot_P38139 [cytoplasm] + pmet_r_3273 [lipid particle] => H+ [lipid particle] + palmitoleate [lipid particle] + diglyceride (1-18:0, 2-16:1) [lipid particle] | several | - | LDH1 [YBR204C] | -
r_3273No2: TAG lipase (1-18:0, 2-16:1, 3-16:1), lipid particle (No2) | 2.2584e-05 prot_P36165 [cytoplasm] + pmet_r_3273 [lipid particle] => H+ [lipid particle] + palmitoleate [lipid particle] + diglyceride (1-18:0, 2-16:1) [lipid particle] | several | - | TGL4 [YKR089C] | -
r_3273No3: TAG lipase (1-18:0, 2-16:1, 3-16:1), lipid particle (No3) | 2.2584e-05 prot_P40308 [cytoplasm] + pmet_r_3273 [lipid particle] => H+ [lipid particle] + palmitoleate [lipid particle] + diglyceride (1-18:0, 2-16:1) [lipid particle] | several | - | TGL3 [YMR313C] | -
r_3273No4: TAG lipase (1-18:0, 2-16:1, 3-16:1), lipid particle (No4) | 2.2584e-05 prot_Q12043 [cytoplasm] + pmet_r_3273 [lipid particle] => H+ [lipid particle] + palmitoleate [lipid particle] + diglyceride (1-18:0, 2-16:1) [lipid particle] | several | - | TGL5 [YOR081C] | -
arm_r_3274: TAG lipase (1-18:0, 2-16:1, 3-18:0), lipid particle (arm) | triglyceride (1-18:0, 2-16:1, 3-18:0) + H2O => pmet_r_3274 | lipid particle | - | LDH1 [YBR204C] or TGL4 [YKR089C] or TGL3 [YMR313C] or TGL5 [YOR081C] | -
r_3274No1: TAG lipase (1-18:0, 2-16:1, 3-18:0), lipid particle (No1) | 2.2584e-05 prot_P38139 [cytoplasm] + pmet_r_3274 [lipid particle] => H+ [lipid particle] + stearate [lipid particle] + diglyceride (1-18:0, 2-16:1) [lipid particle] | several | - | LDH1 [YBR204C] | -
r_3274No2: TAG lipase (1-18:0, 2-16:1, 3-18:0), lipid particle (No2) | 2.2584e-05 prot_P36165 [cytoplasm] + pmet_r_3274 [lipid particle] => H+ [lipid particle] + stearate [lipid particle] + diglyceride (1-18:0, 2-16:1) [lipid particle] | several | - | TGL4 [YKR089C] | -
r_3274No3: TAG lipase (1-18:0, 2-16:1, 3-18:0), lipid particle (No3) | 2.2584e-05 prot_P40308 [cytoplasm] + pmet_r_3274 [lipid particle] => H+ [lipid particle] + stearate [lipid particle] + diglyceride (1-18:0, 2-16:1) [lipid particle] | several | - | TGL3 [YMR313C] | -
r_3274No4: TAG lipase (1-18:0, 2-16:1, 3-18:0), lipid particle (No4) | 2.2584e-05 prot_Q12043 [cytoplasm] + pmet_r_3274 [lipid particle] => H+ [lipid particle] + stearate [lipid particle] + diglyceride (1-18:0, 2-16:1) [lipid particle] | several | - | TGL5 [YOR081C] | -
arm_r_3275: TAG lipase (1-18:0, 2-16:1, 3-18:1), lipid particle (arm) | triglyceride (1-18:0, 2-16:1, 3-18:1) + H2O => pmet_r_3275 | lipid particle | - | LDH1 [YBR204C] or TGL4 [YKR089C] or TGL3 [YMR313C] or TGL5 [YOR081C] | -
r_3275No1: TAG lipase (1-18:0, 2-16:1, 3-18:1), lipid particle (No1) | 2.2584e-05 prot_P38139 [cytoplasm] + pmet_r_3275 [lipid particle] => H+ [lipid particle] + oleate [lipid particle] + diglyceride (1-18:0, 2-16:1) [lipid particle] | several | - | LDH1 [YBR204C] | -
r_3275No2: TAG lipase (1-18:0, 2-16:1, 3-18:1), lipid particle (No2) | 2.2584e-05 prot_P36165 [cytoplasm] + pmet_r_3275 [lipid particle] => H+ [lipid particle] + oleate [lipid particle] + diglyceride (1-18:0, 2-16:1) [lipid particle] | several | - | TGL4 [YKR089C] | -
r_3275No3: TAG lipase (1-18:0, 2-16:1, 3-18:1), lipid particle (No3) | 2.2584e-05 prot_P40308 [cytoplasm] + pmet_r_3275 [lipid particle] => H+ [lipid particle] + oleate [lipid particle] + diglyceride (1-18:0, 2-16:1) [lipid particle] | several | - | TGL3 [YMR313C] | -
r_3275No4: TAG lipase (1-18:0, 2-16:1, 3-18:1), lipid particle (No4) | 2.2584e-05 prot_Q12043 [cytoplasm] + pmet_r_3275 [lipid particle] => H+ [lipid particle] + oleate [lipid particle] + diglyceride (1-18:0, 2-16:1) [lipid particle] | several | - | TGL5 [YOR081C] | -
arm_r_3276: TAG lipase (1-18:1, 2-16:1, 3-16:0), lipid particle (arm) | triglyceride (1-18:1, 2-16:1, 3-16:0) + H2O => pmet_r_3276 | lipid particle | - | LDH1 [YBR204C] or TGL4 [YKR089C] or TGL3 [YMR313C] or TGL5 [YOR081C] | -
r_3276No1: TAG lipase (1-18:1, 2-16:1, 3-16:0), lipid particle (No1) | 2.2584e-05 prot_P38139 [cytoplasm] + pmet_r_3276 [lipid particle] => H+ [lipid particle] + palmitate [lipid particle] + diglyceride (1-18:1, 2-16:1) [lipid particle] | several | - | LDH1 [YBR204C] | -
r_3276No2: TAG lipase (1-18:1, 2-16:1, 3-16:0), lipid particle (No2) | 2.2584e-05 prot_P36165 [cytoplasm] + pmet_r_3276 [lipid particle] => H+ [lipid particle] + palmitate [lipid particle] + diglyceride (1-18:1, 2-16:1) [lipid particle] | several | - | TGL4 [YKR089C] | -
r_3276No3: TAG lipase (1-18:1, 2-16:1, 3-16:0), lipid particle (No3) | 2.2584e-05 prot_P40308 [cytoplasm] + pmet_r_3276 [lipid particle] => H+ [lipid particle] + palmitate [lipid particle] + diglyceride (1-18:1, 2-16:1) [lipid particle] | several | - | TGL3 [YMR313C] | -
r_3276No4: TAG lipase (1-18:1, 2-16:1, 3-16:0), lipid particle (No4) | 2.2584e-05 prot_Q12043 [cytoplasm] + pmet_r_3276 [lipid particle] => H+ [lipid particle] + palmitate [lipid particle] + diglyceride (1-18:1, 2-16:1) [lipid particle] | several | - | TGL5 [YOR081C] | -
arm_r_3277: TAG lipase (1-18:1, 2-16:1, 3-16:1), lipid particle (arm) | triglyceride (1-18:1, 2-16:1, 3-16:1) + H2O => pmet_r_3277 | lipid particle | - | LDH1 [YBR204C] or TGL4 [YKR089C] or TGL3 [YMR313C] or TGL5 [YOR081C] | -
r_3277No1: TAG lipase (1-18:1, 2-16:1, 3-16:1), lipid particle (No1) | 2.2584e-05 prot_P38139 [cytoplasm] + pmet_r_3277 [lipid particle] => H+ [lipid particle] + palmitoleate [lipid particle] + diglyceride (1-18:1, 2-16:1) [lipid particle] | several | - | LDH1 [YBR204C] | -
r_3277No2: TAG lipase (1-18:1, 2-16:1, 3-16:1), lipid particle (No2) | 2.2584e-05 prot_P36165 [cytoplasm] + pmet_r_3277 [lipid particle] => H+ [lipid particle] + palmitoleate [lipid particle] + diglyceride (1-18:1, 2-16:1) [lipid particle] | several | - | TGL4 [YKR089C] | -
r_3277No3: TAG lipase (1-18:1, 2-16:1, 3-16:1), lipid particle (No3) | 2.2584e-05 prot_P40308 [cytoplasm] + pmet_r_3277 [lipid particle] => H+ [lipid particle] + palmitoleate [lipid particle] + diglyceride (1-18:1, 2-16:1) [lipid particle] | several | - | TGL3 [YMR313C] | -
r_3277No4: TAG lipase (1-18:1, 2-16:1, 3-16:1), lipid particle (No4) | 2.2584e-05 prot_Q12043 [cytoplasm] + pmet_r_3277 [lipid particle] => H+ [lipid particle] + palmitoleate [lipid particle] + diglyceride (1-18:1, 2-16:1) [lipid particle] | several | - | TGL5 [YOR081C] | -
arm_r_3278: TAG lipase (1-18:1, 2-16:1, 3-18:0), lipid particle (arm) | triglyceride (1-18:1, 2-16:1, 3-18:0) + H2O => pmet_r_3278 | lipid particle | - | LDH1 [YBR204C] or TGL4 [YKR089C] or TGL3 [YMR313C] or TGL5 [YOR081C] | -
r_3278No1: TAG lipase (1-18:1, 2-16:1, 3-18:0), lipid particle (No1) | 2.2584e-05 prot_P38139 [cytoplasm] + pmet_r_3278 [lipid particle] => H+ [lipid particle] + stearate [lipid particle] + diglyceride (1-18:1, 2-16:1) [lipid particle] | several | - | LDH1 [YBR204C] | -
r_3278No2: TAG lipase (1-18:1, 2-16:1, 3-18:0), lipid particle (No2) | 2.2584e-05 prot_P36165 [cytoplasm] + pmet_r_3278 [lipid particle] => H+ [lipid particle] + stearate [lipid particle] + diglyceride (1-18:1, 2-16:1) [lipid particle] | several | - | TGL4 [YKR089C] | -
r_3278No3: TAG lipase (1-18:1, 2-16:1, 3-18:0), lipid particle (No3) | 2.2584e-05 prot_P40308 [cytoplasm] + pmet_r_3278 [lipid particle] => H+ [lipid particle] + stearate [lipid particle] + diglyceride (1-18:1, 2-16:1) [lipid particle] | several | - | TGL3 [YMR313C] | -
r_3278No4: TAG lipase (1-18:1, 2-16:1, 3-18:0), lipid particle (No4) | 2.2584e-05 prot_Q12043 [cytoplasm] + pmet_r_3278 [lipid particle] => H+ [lipid particle] + stearate [lipid particle] + diglyceride (1-18:1, 2-16:1) [lipid particle] | several | - | TGL5 [YOR081C] | -
arm_r_3279: TAG lipase (1-18:1, 2-16:1, 3-18:1), lipid particle (arm) | triglyceride (1-18:1, 2-16:1, 3-18:1) + H2O => pmet_r_3279 | lipid particle | - | LDH1 [YBR204C] or TGL4 [YKR089C] or TGL3 [YMR313C] or TGL5 [YOR081C] | -
r_3279No1: TAG lipase (1-18:1, 2-16:1, 3-18:1), lipid particle (No1) | 2.2584e-05 prot_P38139 [cytoplasm] + pmet_r_3279 [lipid particle] => H+ [lipid particle] + oleate [lipid particle] + diglyceride (1-18:1, 2-16:1) [lipid particle] | several | - | LDH1 [YBR204C] | -
r_3279No2: TAG lipase (1-18:1, 2-16:1, 3-18:1), lipid particle (No2) | 2.2584e-05 prot_P36165 [cytoplasm] + pmet_r_3279 [lipid particle] => H+ [lipid particle] + oleate [lipid particle] + diglyceride (1-18:1, 2-16:1) [lipid particle] | several | - | TGL4 [YKR089C] | -
r_3279No3: TAG lipase (1-18:1, 2-16:1, 3-18:1), lipid particle (No3) | 2.2584e-05 prot_P40308 [cytoplasm] + pmet_r_3279 [lipid particle] => H+ [lipid particle] + oleate [lipid particle] + diglyceride (1-18:1, 2-16:1) [lipid particle] | several | - | TGL3 [YMR313C] | -
r_3279No4: TAG lipase (1-18:1, 2-16:1, 3-18:1), lipid particle (No4) | 2.2584e-05 prot_Q12043 [cytoplasm] + pmet_r_3279 [lipid particle] => H+ [lipid particle] + oleate [lipid particle] + diglyceride (1-18:1, 2-16:1) [lipid particle] | several | - | TGL5 [YOR081C] | -
arm_r_3280: TAG lipase (1-16:0, 2-18:1, 3-16:0), lipid particle (arm) | triglyceride (1-16:0, 2-18:1, 3-16:0) + H2O => pmet_r_3280 | lipid particle | - | LDH1 [YBR204C] or TGL4 [YKR089C] or TGL3 [YMR313C] or TGL5 [YOR081C] | -
r_3280No1: TAG lipase (1-16:0, 2-18:1, 3-16:0), lipid particle (No1) | 2.2584e-05 prot_P38139 [cytoplasm] + pmet_r_3280 [lipid particle] => H+ [lipid particle] + palmitate [lipid particle] + diglyceride (1-16:0, 2-18:1) [lipid particle] | several | - | LDH1 [YBR204C] | -
r_3280No2: TAG lipase (1-16:0, 2-18:1, 3-16:0), lipid particle (No2) | 2.2584e-05 prot_P36165 [cytoplasm] + pmet_r_3280 [lipid particle] => H+ [lipid particle] + palmitate [lipid particle] + diglyceride (1-16:0, 2-18:1) [lipid particle] | several | - | TGL4 [YKR089C] | -
r_3280No3: TAG lipase (1-16:0, 2-18:1, 3-16:0), lipid particle (No3) | 2.2584e-05 prot_P40308 [cytoplasm] + pmet_r_3280 [lipid particle] => H+ [lipid particle] + palmitate [lipid particle] + diglyceride (1-16:0, 2-18:1) [lipid particle] | several | - | TGL3 [YMR313C] | -
r_3280No4: TAG lipase (1-16:0, 2-18:1, 3-16:0), lipid particle (No4) | 2.2584e-05 prot_Q12043 [cytoplasm] + pmet_r_3280 [lipid particle] => H+ [lipid particle] + palmitate [lipid particle] + diglyceride (1-16:0, 2-18:1) [lipid particle] | several | - | TGL5 [YOR081C] | -
arm_r_3281: TAG lipase (1-16:0, 2-18:1, 3-16:1), lipid particle (arm) | triglyceride (1-16:0, 2-18:1, 3-16:1) + H2O => pmet_r_3281 | lipid particle | - | LDH1 [YBR204C] or TGL4 [YKR089C] or TGL3 [YMR313C] or TGL5 [YOR081C] | -
r_3281No1: TAG lipase (1-16:0, 2-18:1, 3-16:1), lipid particle (No1) | 2.2584e-05 prot_P38139 [cytoplasm] + pmet_r_3281 [lipid particle] => H+ [lipid particle] + palmitoleate [lipid particle] + diglyceride (1-16:0, 2-18:1) [lipid particle] | several | - | LDH1 [YBR204C] | -
r_3281No2: TAG lipase (1-16:0, 2-18:1, 3-16:1), lipid particle (No2) | 2.2584e-05 prot_P36165 [cytoplasm] + pmet_r_3281 [lipid particle] => H+ [lipid particle] + palmitoleate [lipid particle] + diglyceride (1-16:0, 2-18:1) [lipid particle] | several | - | TGL4 [YKR089C] | -
r_3281No3: TAG lipase (1-16:0, 2-18:1, 3-16:1), lipid particle (No3) | 2.2584e-05 prot_P40308 [cytoplasm] + pmet_r_3281 [lipid particle] => H+ [lipid particle] + palmitoleate [lipid particle] + diglyceride (1-16:0, 2-18:1) [lipid particle] | several | - | TGL3 [YMR313C] | -
r_3281No4: TAG lipase (1-16:0, 2-18:1, 3-16:1), lipid particle (No4) | 2.2584e-05 prot_Q12043 [cytoplasm] + pmet_r_3281 [lipid particle] => H+ [lipid particle] + palmitoleate [lipid particle] + diglyceride (1-16:0, 2-18:1) [lipid particle] | several | - | TGL5 [YOR081C] | -
arm_r_3282: TAG lipase (1-16:0, 2-18:1, 3-18:0), lipid particle (arm) | triglyceride (1-16:0, 2-18:1, 3-18:0) + H2O => pmet_r_3282 | lipid particle | - | LDH1 [YBR204C] or TGL4 [YKR089C] or TGL3 [YMR313C] or TGL5 [YOR081C] | -
r_3282No1: TAG lipase (1-16:0, 2-18:1, 3-18:0), lipid particle (No1) | 2.2584e-05 prot_P38139 [cytoplasm] + pmet_r_3282 [lipid particle] => H+ [lipid particle] + stearate [lipid particle] + diglyceride (1-16:0, 2-18:1) [lipid particle] | several | - | LDH1 [YBR204C] | -
r_3282No2: TAG lipase (1-16:0, 2-18:1, 3-18:0), lipid particle (No2) | 2.2584e-05 prot_P36165 [cytoplasm] + pmet_r_3282 [lipid particle] => H+ [lipid particle] + stearate [lipid particle] + diglyceride (1-16:0, 2-18:1) [lipid particle] | several | - | TGL4 [YKR089C] | -
r_3282No3: TAG lipase (1-16:0, 2-18:1, 3-18:0), lipid particle (No3) | 2.2584e-05 prot_P40308 [cytoplasm] + pmet_r_3282 [lipid particle] => H+ [lipid particle] + stearate [lipid particle] + diglyceride (1-16:0, 2-18:1) [lipid particle] | several | - | TGL3 [YMR313C] | -
r_3282No4: TAG lipase (1-16:0, 2-18:1, 3-18:0), lipid particle (No4) | 2.2584e-05 prot_Q12043 [cytoplasm] + pmet_r_3282 [lipid particle] => H+ [lipid particle] + stearate [lipid particle] + diglyceride (1-16:0, 2-18:1) [lipid particle] | several | - | TGL5 [YOR081C] | -
arm_r_3283: TAG lipase (1-16:0, 2-18:1, 3-18:1), lipid particle (arm) | triglyceride (1-16:0, 2-18:1, 3-18:1) + H2O => pmet_r_3283 | lipid particle | - | LDH1 [YBR204C] or TGL4 [YKR089C] or TGL3 [YMR313C] or TGL5 [YOR081C] | -
r_3283No1: TAG lipase (1-16:0, 2-18:1, 3-18:1), lipid particle (No1) | 2.2584e-05 prot_P38139 [cytoplasm] + pmet_r_3283 [lipid particle] => H+ [lipid particle] + oleate [lipid particle] + diglyceride (1-16:0, 2-18:1) [lipid particle] | several | - | LDH1 [YBR204C] | -
r_3283No2: TAG lipase (1-16:0, 2-18:1, 3-18:1), lipid particle (No2) | 2.2584e-05 prot_P36165 [cytoplasm] + pmet_r_3283 [lipid particle] => H+ [lipid particle] + oleate [lipid particle] + diglyceride (1-16:0, 2-18:1) [lipid particle] | several | - | TGL4 [YKR089C] | -
r_3283No3: TAG lipase (1-16:0, 2-18:1, 3-18:1), lipid particle (No3) | 2.2584e-05 prot_P40308 [cytoplasm] + pmet_r_3283 [lipid particle] => H+ [lipid particle] + oleate [lipid particle] + diglyceride (1-16:0, 2-18:1) [lipid particle] | several | - | TGL3 [YMR313C] | -
r_3283No4: TAG lipase (1-16:0, 2-18:1, 3-18:1), lipid particle (No4) | 2.2584e-05 prot_Q12043 [cytoplasm] + pmet_r_3283 [lipid particle] => H+ [lipid particle] + oleate [lipid particle] + diglyceride (1-16:0, 2-18:1) [lipid particle] | several | - | TGL5 [YOR081C] | -
arm_r_3284: TAG lipase (1-16:1, 2-18:1, 3-16:0), lipid particle (arm) | triglyceride (1-16:1, 2-18:1, 3-16:0) + H2O => pmet_r_3284 | lipid particle | - | LDH1 [YBR204C] or TGL4 [YKR089C] or TGL3 [YMR313C] or TGL5 [YOR081C] | -
r_3284No1: TAG lipase (1-16:1, 2-18:1, 3-16:0), lipid particle (No1) | 2.2584e-05 prot_P38139 [cytoplasm] + pmet_r_3284 [lipid particle] => H+ [lipid particle] + palmitate [lipid particle] + diglyceride (1-16:1, 2-18:1) [lipid particle] | several | - | LDH1 [YBR204C] | -
r_3284No2: TAG lipase (1-16:1, 2-18:1, 3-16:0), lipid particle (No2) | 2.2584e-05 prot_P36165 [cytoplasm] + pmet_r_3284 [lipid particle] => H+ [lipid particle] + palmitate [lipid particle] + diglyceride (1-16:1, 2-18:1) [lipid particle] | several | - | TGL4 [YKR089C] | -
r_3284No3: TAG lipase (1-16:1, 2-18:1, 3-16:0), lipid particle (No3) | 2.2584e-05 prot_P40308 [cytoplasm] + pmet_r_3284 [lipid particle] => H+ [lipid particle] + palmitate [lipid particle] + diglyceride (1-16:1, 2-18:1) [lipid particle] | several | - | TGL3 [YMR313C] | -
r_3284No4: TAG lipase (1-16:1, 2-18:1, 3-16:0), lipid particle (No4) | 2.2584e-05 prot_Q12043 [cytoplasm] + pmet_r_3284 [lipid particle] => H+ [lipid particle] + palmitate [lipid particle] + diglyceride (1-16:1, 2-18:1) [lipid particle] | several | - | TGL5 [YOR081C] | -
arm_r_3285: TAG lipase (1-16:1, 2-18:1, 3-16:1), lipid particle (arm) | triglyceride (1-16:1, 2-18:1, 3-16:1) + H2O => pmet_r_3285 | lipid particle | - | LDH1 [YBR204C] or TGL4 [YKR089C] or TGL3 [YMR313C] or TGL5 [YOR081C] | -
r_3285No1: TAG lipase (1-16:1, 2-18:1, 3-16:1), lipid particle (No1) | 2.2584e-05 prot_P38139 [cytoplasm] + pmet_r_3285 [lipid particle] => H+ [lipid particle] + palmitoleate [lipid particle] + diglyceride (1-16:1, 2-18:1) [lipid particle] | several | - | LDH1 [YBR204C] | -
r_3285No2: TAG lipase (1-16:1, 2-18:1, 3-16:1), lipid particle (No2) | 2.2584e-05 prot_P36165 [cytoplasm] + pmet_r_3285 [lipid particle] => H+ [lipid particle] + palmitoleate [lipid particle] + diglyceride (1-16:1, 2-18:1) [lipid particle] | several | - | TGL4 [YKR089C] | -
r_3285No3: TAG lipase (1-16:1, 2-18:1, 3-16:1), lipid particle (No3) | 2.2584e-05 prot_P40308 [cytoplasm] + pmet_r_3285 [lipid particle] => H+ [lipid particle] + palmitoleate [lipid particle] + diglyceride (1-16:1, 2-18:1) [lipid particle] | several | - | TGL3 [YMR313C] | -
r_3285No4: TAG lipase (1-16:1, 2-18:1, 3-16:1), lipid particle (No4) | 2.2584e-05 prot_Q12043 [cytoplasm] + pmet_r_3285 [lipid particle] => H+ [lipid particle] + palmitoleate [lipid particle] + diglyceride (1-16:1, 2-18:1) [lipid particle] | several | - | TGL5 [YOR081C] | -
arm_r_3286: TAG lipase (1-16:1, 2-18:1, 3-18:0), lipid particle (arm) | triglyceride (1-16:1, 2-18:1, 3-18:0) + H2O => pmet_r_3286 | lipid particle | - | LDH1 [YBR204C] or TGL4 [YKR089C] or TGL3 [YMR313C] or TGL5 [YOR081C] | -
r_3286No1: TAG lipase (1-16:1, 2-18:1, 3-18:0), lipid particle (No1) | 2.2584e-05 prot_P38139 [cytoplasm] + pmet_r_3286 [lipid particle] => H+ [lipid particle] + stearate [lipid particle] + diglyceride (1-16:1, 2-18:1) [lipid particle] | several | - | LDH1 [YBR204C] | -
r_3286No2: TAG lipase (1-16:1, 2-18:1, 3-18:0), lipid particle (No2) | 2.2584e-05 prot_P36165 [cytoplasm] + pmet_r_3286 [lipid particle] => H+ [lipid particle] + stearate [lipid particle] + diglyceride (1-16:1, 2-18:1) [lipid particle] | several | - | TGL4 [YKR089C] | -
r_3286No3: TAG lipase (1-16:1, 2-18:1, 3-18:0), lipid particle (No3) | 2.2584e-05 prot_P40308 [cytoplasm] + pmet_r_3286 [lipid particle] => H+ [lipid particle] + stearate [lipid particle] + diglyceride (1-16:1, 2-18:1) [lipid particle] | several | - | TGL3 [YMR313C] | -
r_3286No4: TAG lipase (1-16:1, 2-18:1, 3-18:0), lipid particle (No4) | 2.2584e-05 prot_Q12043 [cytoplasm] + pmet_r_3286 [lipid particle] => H+ [lipid particle] + stearate [lipid particle] + diglyceride (1-16:1, 2-18:1) [lipid particle] | several | - | TGL5 [YOR081C] | -
arm_r_3287: TAG lipase (1-16:1, 2-18:1, 3-18:1), lipid particle (arm) | triglyceride (1-16:1, 2-18:1, 3-18:1) + H2O => pmet_r_3287 | lipid particle | - | LDH1 [YBR204C] or TGL4 [YKR089C] or TGL3 [YMR313C] or TGL5 [YOR081C] | -
r_3287No1: TAG lipase (1-16:1, 2-18:1, 3-18:1), lipid particle (No1) | 2.2584e-05 prot_P38139 [cytoplasm] + pmet_r_3287 [lipid particle] => H+ [lipid particle] + oleate [lipid particle] + diglyceride (1-16:1, 2-18:1) [lipid particle] | several | - | LDH1 [YBR204C] | -
r_3287No2: TAG lipase (1-16:1, 2-18:1, 3-18:1), lipid particle (No2) | 2.2584e-05 prot_P36165 [cytoplasm] + pmet_r_3287 [lipid particle] => H+ [lipid particle] + oleate [lipid particle] + diglyceride (1-16:1, 2-18:1) [lipid particle] | several | - | TGL4 [YKR089C] | -
r_3287No3: TAG lipase (1-16:1, 2-18:1, 3-18:1), lipid particle (No3) | 2.2584e-05 prot_P40308 [cytoplasm] + pmet_r_3287 [lipid particle] => H+ [lipid particle] + oleate [lipid particle] + diglyceride (1-16:1, 2-18:1) [lipid particle] | several | - | TGL3 [YMR313C] | -
r_3287No4: TAG lipase (1-16:1, 2-18:1, 3-18:1), lipid particle (No4) | 2.2584e-05 prot_Q12043 [cytoplasm] + pmet_r_3287 [lipid particle] => H+ [lipid particle] + oleate [lipid particle] + diglyceride (1-16:1, 2-18:1) [lipid particle] | several | - | TGL5 [YOR081C] | -
arm_r_3288: TAG lipase (1-18:0, 2-18:1, 3-16:0), lipid particle (arm) | triglyceride (1-18:0, 2-18:1, 3-16:0) + H2O => pmet_r_3288 | lipid particle | - | LDH1 [YBR204C] or TGL4 [YKR089C] or TGL3 [YMR313C] or TGL5 [YOR081C] | -
r_3288No1: TAG lipase (1-18:0, 2-18:1, 3-16:0), lipid particle (No1) | 2.2584e-05 prot_P38139 [cytoplasm] + pmet_r_3288 [lipid particle] => H+ [lipid particle] + palmitate [lipid particle] + diglyceride (1-18:0, 2-18:1) [lipid particle] | several | - | LDH1 [YBR204C] | -
r_3288No2: TAG lipase (1-18:0, 2-18:1, 3-16:0), lipid particle (No2) | 2.2584e-05 prot_P36165 [cytoplasm] + pmet_r_3288 [lipid particle] => H+ [lipid particle] + palmitate [lipid particle] + diglyceride (1-18:0, 2-18:1) [lipid particle] | several | - | TGL4 [YKR089C] | -
r_3288No3: TAG lipase (1-18:0, 2-18:1, 3-16:0), lipid particle (No3) | 2.2584e-05 prot_P40308 [cytoplasm] + pmet_r_3288 [lipid particle] => H+ [lipid particle] + palmitate [lipid particle] + diglyceride (1-18:0, 2-18:1) [lipid particle] | several | - | TGL3 [YMR313C] | -
r_3288No4: TAG lipase (1-18:0, 2-18:1, 3-16:0), lipid particle (No4) | 2.2584e-05 prot_Q12043 [cytoplasm] + pmet_r_3288 [lipid particle] => H+ [lipid particle] + palmitate [lipid particle] + diglyceride (1-18:0, 2-18:1) [lipid particle] | several | - | TGL5 [YOR081C] | -
arm_r_3289: TAG lipase (1-18:0, 2-18:1, 3-16:1), lipid particle (arm) | triglyceride (1-18:0, 2-18:1, 3-16:1) + H2O => pmet_r_3289 | lipid particle | - | LDH1 [YBR204C] or TGL4 [YKR089C] or TGL3 [YMR313C] or TGL5 [YOR081C] | -
r_3289No1: TAG lipase (1-18:0, 2-18:1, 3-16:1), lipid particle (No1) | 2.2584e-05 prot_P38139 [cytoplasm] + pmet_r_3289 [lipid particle] => H+ [lipid particle] + palmitoleate [lipid particle] + diglyceride (1-18:0, 2-18:1) [lipid particle] | several | - | LDH1 [YBR204C] | -
r_3289No2: TAG lipase (1-18:0, 2-18:1, 3-16:1), lipid particle (No2) | 2.2584e-05 prot_P36165 [cytoplasm] + pmet_r_3289 [lipid particle] => H+ [lipid particle] + palmitoleate [lipid particle] + diglyceride (1-18:0, 2-18:1) [lipid particle] | several | - | TGL4 [YKR089C] | -
r_3289No3: TAG lipase (1-18:0, 2-18:1, 3-16:1), lipid particle (No3) | 2.2584e-05 prot_P40308 [cytoplasm] + pmet_r_3289 [lipid particle] => H+ [lipid particle] + palmitoleate [lipid particle] + diglyceride (1-18:0, 2-18:1) [lipid particle] | several | - | TGL3 [YMR313C] | -
r_3289No4: TAG lipase (1-18:0, 2-18:1, 3-16:1), lipid particle (No4) | 2.2584e-05 prot_Q12043 [cytoplasm] + pmet_r_3289 [lipid particle] => H+ [lipid particle] + palmitoleate [lipid particle] + diglyceride (1-18:0, 2-18:1) [lipid particle] | several | - | TGL5 [YOR081C] | -
arm_r_3290: TAG lipase (1-18:0, 2-18:1, 3-18:0), lipid particle (arm) | triglyceride (1-18:0, 2-18:1, 3-18:0) + H2O => pmet_r_3290 | lipid particle | - | LDH1 [YBR204C] or TGL4 [YKR089C] or TGL3 [YMR313C] or TGL5 [YOR081C] | -
r_3290No1: TAG lipase (1-18:0, 2-18:1, 3-18:0), lipid particle (No1) | 2.2584e-05 prot_P38139 [cytoplasm] + pmet_r_3290 [lipid particle] => H+ [lipid particle] + stearate [lipid particle] + diglyceride (1-18:0, 2-18:1) [lipid particle] | several | - | LDH1 [YBR204C] | -
r_3290No2: TAG lipase (1-18:0, 2-18:1, 3-18:0), lipid particle (No2) | 2.2584e-05 prot_P36165 [cytoplasm] + pmet_r_3290 [lipid particle] => H+ [lipid particle] + stearate [lipid particle] + diglyceride (1-18:0, 2-18:1) [lipid particle] | several | - | TGL4 [YKR089C] | -
r_3290No3: TAG lipase (1-18:0, 2-18:1, 3-18:0), lipid particle (No3) | 2.2584e-05 prot_P40308 [cytoplasm] + pmet_r_3290 [lipid particle] => H+ [lipid particle] + stearate [lipid particle] + diglyceride (1-18:0, 2-18:1) [lipid particle] | several | - | TGL3 [YMR313C] | -
r_3290No4: TAG lipase (1-18:0, 2-18:1, 3-18:0), lipid particle (No4) | 2.2584e-05 prot_Q12043 [cytoplasm] + pmet_r_3290 [lipid particle] => H+ [lipid particle] + stearate [lipid particle] + diglyceride (1-18:0, 2-18:1) [lipid particle] | several | - | TGL5 [YOR081C] | -
arm_r_3291: TAG lipase (1-18:0, 2-18:1, 3-18:1), lipid particle (arm) | triglyceride (1-18:0, 2-18:1, 3-18:1) + H2O => pmet_r_3291 | lipid particle | - | LDH1 [YBR204C] or TGL4 [YKR089C] or TGL3 [YMR313C] or TGL5 [YOR081C] | -
r_3291No1: TAG lipase (1-18:0, 2-18:1, 3-18:1), lipid particle (No1) | 2.2584e-05 prot_P38139 [cytoplasm] + pmet_r_3291 [lipid particle] => H+ [lipid particle] + oleate [lipid particle] + diglyceride (1-18:0, 2-18:1) [lipid particle] | several | - | LDH1 [YBR204C] | -
r_3291No2: TAG lipase (1-18:0, 2-18:1, 3-18:1), lipid particle (No2) | 2.2584e-05 prot_P36165 [cytoplasm] + pmet_r_3291 [lipid particle] => H+ [lipid particle] + oleate [lipid particle] + diglyceride (1-18:0, 2-18:1) [lipid particle] | several | - | TGL4 [YKR089C] | -
r_3291No3: TAG lipase (1-18:0, 2-18:1, 3-18:1), lipid particle (No3) | 2.2584e-05 prot_P40308 [cytoplasm] + pmet_r_3291 [lipid particle] => H+ [lipid particle] + oleate [lipid particle] + diglyceride (1-18:0, 2-18:1) [lipid particle] | several | - | TGL3 [YMR313C] | -
r_3291No4: TAG lipase (1-18:0, 2-18:1, 3-18:1), lipid particle (No4) | 2.2584e-05 prot_Q12043 [cytoplasm] + pmet_r_3291 [lipid particle] => H+ [lipid particle] + oleate [lipid particle] + diglyceride (1-18:0, 2-18:1) [lipid particle] | several | - | TGL5 [YOR081C] | -
arm_r_3292: TAG lipase (1-18:1, 2-18:1, 3-16:0), lipid particle (arm) | triglyceride (1-18:1, 2-18:1, 3-16:0) + H2O => pmet_r_3292 | lipid particle | - | LDH1 [YBR204C] or TGL4 [YKR089C] or TGL3 [YMR313C] or TGL5 [YOR081C] | -
r_3292No1: TAG lipase (1-18:1, 2-18:1, 3-16:0), lipid particle (No1) | 2.2584e-05 prot_P38139 [cytoplasm] + pmet_r_3292 [lipid particle] => H+ [lipid particle] + palmitate [lipid particle] + diglyceride (1-18:1, 2-18:1) [lipid particle] | several | - | LDH1 [YBR204C] | -
r_3292No2: TAG lipase (1-18:1, 2-18:1, 3-16:0), lipid particle (No2) | 2.2584e-05 prot_P36165 [cytoplasm] + pmet_r_3292 [lipid particle] => H+ [lipid particle] + palmitate [lipid particle] + diglyceride (1-18:1, 2-18:1) [lipid particle] | several | - | TGL4 [YKR089C] | -
r_3292No3: TAG lipase (1-18:1, 2-18:1, 3-16:0), lipid particle (No3) | 2.2584e-05 prot_P40308 [cytoplasm] + pmet_r_3292 [lipid particle] => H+ [lipid particle] + palmitate [lipid particle] + diglyceride (1-18:1, 2-18:1) [lipid particle] | several | - | TGL3 [YMR313C] | -
r_3292No4: TAG lipase (1-18:1, 2-18:1, 3-16:0), lipid particle (No4) | 2.2584e-05 prot_Q12043 [cytoplasm] + pmet_r_3292 [lipid particle] => H+ [lipid particle] + palmitate [lipid particle] + diglyceride (1-18:1, 2-18:1) [lipid particle] | several | - | TGL5 [YOR081C] | -
arm_r_3293: TAG lipase (1-18:1, 2-18:1, 3-16:1), lipid particle (arm) | triglyceride (1-18:1, 2-18:1, 3-16:1) + H2O => pmet_r_3293 | lipid particle | - | LDH1 [YBR204C] or TGL4 [YKR089C] or TGL3 [YMR313C] or TGL5 [YOR081C] | -
r_3293No1: TAG lipase (1-18:1, 2-18:1, 3-16:1), lipid particle (No1) | 2.2584e-05 prot_P38139 [cytoplasm] + pmet_r_3293 [lipid particle] => H+ [lipid particle] + palmitoleate [lipid particle] + diglyceride (1-18:1, 2-18:1) [lipid particle] | several | - | LDH1 [YBR204C] | -
r_3293No2: TAG lipase (1-18:1, 2-18:1, 3-16:1), lipid particle (No2) | 2.2584e-05 prot_P36165 [cytoplasm] + pmet_r_3293 [lipid particle] => H+ [lipid particle] + palmitoleate [lipid particle] + diglyceride (1-18:1, 2-18:1) [lipid particle] | several | - | TGL4 [YKR089C] | -
r_3293No3: TAG lipase (1-18:1, 2-18:1, 3-16:1), lipid particle (No3) | 2.2584e-05 prot_P40308 [cytoplasm] + pmet_r_3293 [lipid particle] => H+ [lipid particle] + palmitoleate [lipid particle] + diglyceride (1-18:1, 2-18:1) [lipid particle] | several | - | TGL3 [YMR313C] | -
r_3293No4: TAG lipase (1-18:1, 2-18:1, 3-16:1), lipid particle (No4) | 2.2584e-05 prot_Q12043 [cytoplasm] + pmet_r_3293 [lipid particle] => H+ [lipid particle] + palmitoleate [lipid particle] + diglyceride (1-18:1, 2-18:1) [lipid particle] | several | - | TGL5 [YOR081C] | -
arm_r_3294: TAG lipase (1-18:1, 2-18:1, 3-18:0), lipid particle (arm) | triglyceride (1-18:1, 2-18:1, 3-18:0) + H2O => pmet_r_3294 | lipid particle | - | LDH1 [YBR204C] or TGL4 [YKR089C] or TGL3 [YMR313C] or TGL5 [YOR081C] | -
r_3294No1: TAG lipase (1-18:1, 2-18:1, 3-18:0), lipid particle (No1) | 2.2584e-05 prot_P38139 [cytoplasm] + pmet_r_3294 [lipid particle] => H+ [lipid particle] + stearate [lipid particle] + diglyceride (1-18:1, 2-18:1) [lipid particle] | several | - | LDH1 [YBR204C] | -
r_3294No2: TAG lipase (1-18:1, 2-18:1, 3-18:0), lipid particle (No2) | 2.2584e-05 prot_P36165 [cytoplasm] + pmet_r_3294 [lipid particle] => H+ [lipid particle] + stearate [lipid particle] + diglyceride (1-18:1, 2-18:1) [lipid particle] | several | - | TGL4 [YKR089C] | -
r_3294No3: TAG lipase (1-18:1, 2-18:1, 3-18:0), lipid particle (No3) | 2.2584e-05 prot_P40308 [cytoplasm] + pmet_r_3294 [lipid particle] => H+ [lipid particle] + stearate [lipid particle] + diglyceride (1-18:1, 2-18:1) [lipid particle] | several | - | TGL3 [YMR313C] | -
r_3294No4: TAG lipase (1-18:1, 2-18:1, 3-18:0), lipid particle (No4) | 2.2584e-05 prot_Q12043 [cytoplasm] + pmet_r_3294 [lipid particle] => H+ [lipid particle] + stearate [lipid particle] + diglyceride (1-18:1, 2-18:1) [lipid particle] | several | - | TGL5 [YOR081C] | -
arm_r_3295: TAG lipase (1-18:1, 2-18:1, 3-18:1), lipid particle (arm) | triglyceride (1-18:1, 2-18:1, 3-18:1) + H2O => pmet_r_3295 | lipid particle | - | LDH1 [YBR204C] or TGL4 [YKR089C] or TGL3 [YMR313C] or TGL5 [YOR081C] | -
r_3295No1: TAG lipase (1-18:1, 2-18:1, 3-18:1), lipid particle (No1) | 2.2584e-05 prot_P38139 [cytoplasm] + pmet_r_3295 [lipid particle] => H+ [lipid particle] + oleate [lipid particle] + diglyceride (1-18:1, 2-18:1) [lipid particle] | several | - | LDH1 [YBR204C] | -
r_3295No2: TAG lipase (1-18:1, 2-18:1, 3-18:1), lipid particle (No2) | 2.2584e-05 prot_P36165 [cytoplasm] + pmet_r_3295 [lipid particle] => H+ [lipid particle] + oleate [lipid particle] + diglyceride (1-18:1, 2-18:1) [lipid particle] | several | - | TGL4 [YKR089C] | -
r_3295No3: TAG lipase (1-18:1, 2-18:1, 3-18:1), lipid particle (No3) | 2.2584e-05 prot_P40308 [cytoplasm] + pmet_r_3295 [lipid particle] => H+ [lipid particle] + oleate [lipid particle] + diglyceride (1-18:1, 2-18:1) [lipid particle] | several | - | TGL3 [YMR313C] | -
r_3295No4: TAG lipase (1-18:1, 2-18:1, 3-18:1), lipid particle (No4) | 2.2584e-05 prot_Q12043 [cytoplasm] + pmet_r_3295 [lipid particle] => H+ [lipid particle] + oleate [lipid particle] + diglyceride (1-18:1, 2-18:1) [lipid particle] | several | - | TGL5 [YOR081C] | -
arm_r_3316: PC phospholipase A2 (1-16:0, 2-16:1), lipid particle (arm) | H2O + phosphatidylcholine (1-16:0, 2-16:1) => pmet_r_3316 | lipid particle | - | TGL4 [YKR089C] or TGL5 [YOR081C] | -